# Viral life cycle - HIV-1 - Myxococcus fulvus
KEGG pathway mfb03250
Organism: Myxococcus fulvus (Prokaryotes > Bacteria > Myxococcota > Myxococcus)
The steps and any description are KEGG's general ones. This genome's genes are matched to them by orthology.
Class: Genetic Information Processing > Information processing in viruses

Genes
- MFUL124B02_22470: cyclophilin [K03767; EC 5.2.1.8]
- MFUL124B02_06860: cyclophilin [K03767; EC 5.2.1.8]
